Tetrahydrofolate biosynthesis in Slackia heliotrinireducens DSM 20476

Class: Cofactor biosynthesis. Proteins placed by automatic annotation (unreviewed entries).

Sub-pathway: 2-amino-4-hydroxy-6-hydroxymethyl-7,8-dihydropteridine diphosphate from 7,8-dihydroneopterin triphosphate
Step 3 of 4: dihydroneopterin aldolase (EC 4.1.2.25). Genes: Shel_27090 (C7N3I5)
  7,8-dihydroneopterin = 6-hydroxymethyl-7,8-dihydropterin + glycolaldehyde [RHEA:10540]

Sub-pathway: 7,8-dihydrofolate from 2-amino-4-hydroxy-6-hydroxymethyl-7,8-dihydropteridine diphosphate and 4-aminobenzoate
Step 1 of 2: dihydropteroate synthase (EC 2.5.1.15); 2-amino-4-hydroxy-6-hydroxymethyldihydropteridine diphosphokinase (EC 2.7.6.3). Genes: Shel_02040 (C7N1I2)
  (7,8-dihydropterin-6-yl)methyl diphosphate + 4-aminobenzoate = 7,8-dihydropteroate + diphosphate [RHEA:19949]
  6-hydroxymethyl-7,8-dihydropterin + ATP = (7,8-dihydropterin-6-yl)methyl diphosphate + AMP + H(+) [RHEA:11412]
